Organism: Chromobacterium alticapitis. Proteins placed by automatic annotation (unreviewed entries).

Other members. Genes: lspA (C2I19_11980, A0A2S5DFG3)

Pathway: lipoprotein biosynthesis (signal peptide cleavage) (protein modification) in Chromobacterium alticapitis.
